Methylamine degradation in Rhodococcus spongiicola

Class: One-carbon metabolism. Proteins placed by automatic annotation (unreviewed entries).

Other members. Genes: EF834_06395 (A0A438B217)
